L-serine biosynthesis in Amphritea opalescens

Class: Amino-acid biosynthesis. Proteins placed by automatic annotation (unreviewed entries).

Sub-pathway: L-serine from 3-phospho-D-glycerate
Step 1 of 3: phosphoglycerate dehydrogenase (EC 1.1.1.95); 2-oxoglutarate reductase (EC 1.1.1.399). Genes: EH243_03200 (A0A430KUM8)
  (2R)-3-phosphoglycerate + NAD(+) = 3-phosphooxypyruvate + NADH + H(+) [RHEA:12641]
  (R)-2-hydroxyglutarate + NAD(+) = 2-oxoglutarate + NADH + H(+) [RHEA:49612]
Step 2 of 3: phosphoserine transaminase (EC 2.6.1.52). Genes: serC (EH243_13850, A0A430KNR8)
  O-phospho-L-serine + 2-oxoglutarate = 3-phosphooxypyruvate + L-glutamate [RHEA:14329]
  4-(phosphooxy)-L-threonine + 2-oxoglutarate = (R)-3-hydroxy-2-oxo-4-phosphooxybutanoate + L-glutamate [RHEA:16573]
Step 3 of 3: phosphoserine phosphatase (EC 3.1.3.3). Genes: serB (EH243_06160, A0A430KT15)
  O-phospho-D-serine + H2O = D-serine + phosphate [RHEA:24873]
  O-phospho-L-serine + H2O = L-serine + phosphate [RHEA:21208]
